XMP biosynthesis via de novo pathway in Campylobacter iguaniorum

Class: Purine metabolism. Proteins placed by automatic annotation (unreviewed entries).

Sub-pathway: XMP from IMP
Step 1 of 1: IMP dehydrogenase (EC 1.1.1.205). Genes: guaB (CIG1485E_0705, A0A076F976)
  IMP + NAD(+) + H2O = XMP + NADH + H(+) [RHEA:11708]
